tRNA modification in Tepidanaerobacter acetatoxydans Re1

Genome GCF_000213235.1 (Clostridia); 36 of 67 orthologous groups present.

- DusA, tRNA-dihydrouridine synthase (COG0042; EC 1.3.1.91): TEPRE1_RS10595 (WP_013779173.1, 323 aa)
  (1) 5,6-dihydrouridine(20) in tRNA + NADP(+) = uridine(20) in tRNA + NADPH + H(+). (2) 5,6-dihydrouridine(20) in tRNA + NAD(+) = uridine(20) in tRNA + NADH + H(+)
- MiaA, tRNA A37 N6-isopentenylltransferase MiaA (COG0324; EC 2.5.1.75): TEPRE1_RS06600 (WP_013778391.1, 314 aa)
  adenosine(37) in tRNA + dimethylallyl diphosphate = N(6)-dimethylallyladenosine(37) in tRNA + diphosphate
- MiaB, tRNA A37 methylthiotransferase MiaB (COG0621; EC 2.8.4.3): TEPRE1_RS05470 (WP_013778170.1, 435 aa), TEPRE1_RS06420 (WP_013778355.1, 441 aa), TEPRE1_RS06585 (WP_013778388.1, 437 aa)
  N(6)-dimethylallyladenosine(37) in tRNA + (sulfur carrier)-SH + AH2 + 2 S-adenosyl-L-methionine = 2-methylsulfanyl-N(6)-dimethylallyladenosine(37) in tRNA + (sulfur carrier)-H + 5'-deoxyadenosine + L-methionine + A + S-adenosyl-L-homocysteine + 2 H(+)
- TsaB, tRNA A37 threonylcarbamoyladenosine modification protein TsaB (COG1214): TEPRE1_RS02455 (WP_013777612.1, 241 aa)
- TsaC, tRNA A37 threonylcarbamoyladenosine synthetase subunit TsaC/SUA5/YrdC (COG0009; EC 2.7.7.87): TEPRE1_RS10515 (WP_013779157.1, 347 aa)
  L-threonine + hydrogencarbonate + ATP = L-threonylcarbamoyladenylate + diphosphate + H2O
- TsaD, tRNA A37 threonylcarbamoyltransferase TsaD (COG0533; EC 2.3.1.234): TEPRE1_RS02470 (WP_013777615.1, 336 aa)
  L-threonylcarbamoyladenylate + adenosine(37) in tRNA = N(6)-L-threonylcarbamoyladenosine(37) in tRNA + AMP + H(+)
- TsaE, tRNA A37 threonylcarbamoyladenosine biosynthesis protein TsaE (COG0802): TEPRE1_RS02450 (WP_013777611.1, 151 aa)
- TcdA, tRNA A37 threonylcarbamoyladenosine dehydratase (COG1179): TEPRE1_RS07180 (WP_013778503.1, 228 aa)
- Trm11, tRNA G10 N-methylase Trm11 (COG1041; EC 2.1.1.214): TEPRE1_RS04200 (WP_013777934.1, 419 aa)
  guanosine(10) in tRNA + S-adenosyl-L-methionine = N(2)-methylguanosine(10) in tRNA + S-adenosyl-L-homocysteine + H(+)
- TrmD, tRNA G37 N-methylase TrmD (COG0336; EC 2.1.1.228): TEPRE1_RS06000 (WP_013778271.1, 239 aa)
  guanosine(37) in tRNA + S-adenosyl-L-methionine = N(1)-methylguanosine(37) in tRNA + S-adenosyl-L-homocysteine + H(+)
- MnmA, tRNA U34 2-thiouridine synthase MnmA/TrmU, contains the PP-loop ATPase domain (COG0482; EC 2.8.1.13): TEPRE1_RS01990 (WP_013777520.1, 366 aa)
  S-sulfanyl-L-cysteinyl-[protein] + uridine(34) in tRNA + AH2 + ATP = 2-thiouridine(34) in tRNA + L-cysteinyl-[protein] + A + AMP + diphosphate + H(+)
- MnmE, tRNA U34 5-carboxymethylaminomethyl modifying GTPase MnmE/TrmE (COG0486): TEPRE1_RS13165 (WP_013779653.1, 462 aa)
- MnmG, tRNA U34 5-carboxymethylaminomethyl modifying enzyme MnmG/GidA (COG0445): TEPRE1_RS06800 (WP_013778426.1, 427 aa), TEPRE1_RS13160 (WP_013779652.1, 628 aa)
- PcnB, tRNA nucleotidyltransferase/poly(A) polymerase (COG0617; EC 2.7.7.72): TEPRE1_RS09530 (WP_013778963.1, 444 aa)
  a tRNA precursor + 2 CTP + ATP = a tRNA with a 3' CCA end + 3 diphosphate
- QueA, S-adenosylmethionine:tRNA-ribosyltransferase-isomerase (queuine synthetase) (COG0809; EC 2.4.99.17): TEPRE1_RS05875 (WP_013778245.1, 341 aa), TEPRE1_RS13435 (WP_269450241.1, 45 aa)
  7-aminomethyl-7-carbaguanosine(34) in tRNA + S-adenosyl-L-methionine = epoxyqueuosine(34) in tRNA + adenine + L-methionine + 2 H(+)
- QueD, 6-pyruvoyl-tetrahydropterin synthase (COG0720; EC 4.1.2.50): TEPRE1_RS11225 (WP_013779293.1, 118 aa)
  7,8-dihydroneopterin 3'-triphosphate + H2O = 6-carboxy-5,6,7,8-tetrahydropterin + triphosphate + acetaldehyde + 2 H(+)
- QueG, Epoxyqueuosine reductase QueG (queuosine biosynthesis) (COG1600; EC 1.17.99.6): TEPRE1_RS07995 (WP_013778663.1, 344 aa)
  epoxyqueuosine(34) in tRNA + AH2 = queuosine(34) in tRNA + A + H2O
- Gcd14, tRNA A58 N-methylase Trm61 (COG2519; EC 2.1.1.220): TEPRE1_RS04020 (WP_231848319.1, 254 aa)
  adenosine(58) in tRNA + S-adenosyl-L-methionine = N(1)-methyladenosine(58) in tRNA + S-adenosyl-L-homocysteine + H(+)
- SpoU, tRNA G18 (ribose-2'-O)-methylase SpoU (COG0566; EC 2.1.1.34): TEPRE1_RS03455 (WP_013777785.1, 271 aa), TEPRE1_RS10820 (WP_269450248.1, 245 aa)
  guanosine(18) in tRNA + S-adenosyl-L-methionine = 2'-O-methylguanosine(18) in tRNA + S-adenosyl-L-homocysteine + H(+)
- TadA, tRNA(Arg) A34 adenosine deaminase TadA (COG0590; EC 3.5.4.33): TEPRE1_RS11635 (WP_013779369.1, 160 aa)
  adenosine(34) in tRNA + H2O + H(+) = inosine(34) in tRNA + NH4(+)
- RluF, tRNA(Tyr)-35 pseudouridylate synthase RluF (COG1187): TEPRE1_RS06770 (WP_041591536.1, 235 aa), TEPRE1_RS08955 (WP_013778849.1, 242 aa)
- Tgt, Queuine/archaeosine tRNA-ribosyltransferase (COG0343; EC 2.4.2.29): TEPRE1_RS05885 (WP_280513005.1, 376 aa)
  7-aminomethyl-7-carbaguanine + guanosine(34) in tRNA = 7-aminomethyl-7-carbaguanosine(34) in tRNA + guanine
- TilS, tRNA(Ile)-lysidine synthase TilS/MesJ or tRNA-C32 2-thiocytidine synthase TtcA (COG0037; EC 6.3.4.19;EC 2.8.1.-): TEPRE1_RS10695 (WP_013779193.1, 462 aa)
  cytidine(34) in tRNA(Ile2) + L-lysine + ATP = lysidine(34) in tRNA(Ile2) + AMP + diphosphate + H(+)
- TmcAL, tRNA(Met) C34-N4-acetylcytidine synthase TmcAL (COG1323; EC 6.3.4.-): TEPRE1_RS07255 (WP_013778518.1, 419 aa)
- Trm4, tRNA-C34 or C48 C5-methylase Trm4/Trm9 (COG0144; EC:2.1.1.229;EC 2.1.1.-): TEPRE1_RS07335 (WP_013778534.1, 448 aa)
  5-(carboxymethyl)uridine(34) in tRNA + S-adenosyl-L-methionine = 5-(2-methoxy-2-oxoethyl)uridine(34) in tRNA + S-adenosyl-L-homocysteine
- TrmA, tRNA/tmRNA/rRNA uracil-C5-methylase, TrmA/RlmC/RlmD family (COG2265; EC 2.1.1.35;EC 2.1.1.189;EC 2.1.1.190): TEPRE1_RS04380 (WP_013777967.1, 460 aa), TEPRE1_RS13465 (WP_013777965.1, 48 aa)
  uridine(54) in tRNA + S-adenosyl-L-methionine = 5-methyluridine(54) in tRNA + S-adenosyl-L-homocysteine + H(+); uridine(747) in 23S rRNA + S-adenosyl-L-methionine = 5-methyluridine(747) in 23S rRNA + S-adenosyl-L-homocysteine + H(+); uridine(1939) in 23S rRNA + S-adenosyl-L-methionine = 5-methyluridine(1939) in 23S rRNA + S-adenosyl-L-homocysteine + H(+)
- TrmFO, Folate-dependent tRNA-U54 methylase TrmFO/GidA (COG1206; EC 2.1.1.74): TEPRE1_RS06045 (WP_013778280.1, 446 aa)
  (1) uridine(54) in tRNA + (6R)-5,10-methylene-5,6,7,8-tetrahydrofolate + NADH + H(+) = 5-methyluridine(54) in tRNA + (6S)-5,6,7,8-tetrahydrofolate + NAD(+). (2) uridine(54) in tRNA + (6R)-5,10-methylene-5,6,7,8-tetrahydrofolate + NADPH + H(+) = 5-methyluridine(54) in tRNA + (6S)-5,6,7,8-tetrahydrofolate + NADP(+)
- TapT, tRNA-U47 aminocarboxypropyltransferase TapT (COG1187; EC:2.5.1.25): TEPRE1_RS06770 (WP_041591536.1, 235 aa), TEPRE1_RS08955 (WP_013778849.1, 242 aa)
  a uridine in tRNA + S-adenosyl-L-methionine = a 3-[(3S)-3-amino-3-carboxypropyl]uridine in tRNA + S-methyl-5'-thioadenosine + H(+)
- TrmK, tRNA-A22 N1-methylase (COG2384; EC 2.1.1.217): TEPRE1_RS05575 (WP_013778191.1, 227 aa)
  adenosine(22) in tRNA + S-adenosyl-L-methionine = N(1)-methyladenosine(22) in tRNA + S-adenosyl-L-homocysteine + H(+)
- TrmL, tRNA(Leu) C34 or U34 (ribose-2'-O)-methylase TrmL, contains SPOUT domain (COG0219; EC 2.1.1.207): TEPRE1_RS04365 (WP_015295119.1, 160 aa)
  (1) cytidine(34) in tRNA + S-adenosyl-L-methionine = 2'-O-methylcytidine(34) in tRNA + S-adenosyl-L-homocysteine + H(+). (2) 5-carboxymethylaminomethyluridine(34) in tRNA(Leu) + S-adenosyl-L-methionine = 5-carboxymethylaminomethyl-2'-O-methyluridine(34) in tRNA(Leu) + S-adenosyl-L-homocysteine + H(+)
- TrmN6, tRNA1(Val) A37 N6-methylase TrmN6 (COG4123; EC 2.1.1.223): TEPRE1_RS00100 (WP_013777159.1, 251 aa)
  adenosine(37) in tRNA1(Val) + S-adenosyl-L-methionine = N(6)-methyladenosine(37) in tRNA1(Val) + S-adenosyl-L-homocysteine + H(+)
- TrmO, tRNA (Thr-GGU) A37 N6-methylase (COG1720; EC 2.1.1.-): TEPRE1_RS11180 (WP_013779284.1, 127 aa)
- Trm14, tRNA-G6 N2-methylase Trm14 (COG0116; EC 2.1.1.256): TEPRE1_RS05305 (WP_013778137.1, 374 aa)
  guanosine(6) in tRNA + S-adenosyl-L-methionine = N(2)-methylguanosine(6) in tRNA + S-adenosyl-L-homocysteine + H(+)
- TruA, tRNA-U38,U39,U40 pseudouridine synthase TruA (COG0101; EC 5.4.99.12): TEPRE1_RS01105 (WP_013777355.1, 243 aa)
  uridine(38/39/40) in tRNA = pseudouridine(38/39/40) in tRNA
- TruB, tRNA-U55 pseudouridine synthase TruB (COG0130; EC 5.4.99.25): TEPRE1_RS06355 (WP_013778342.1, 300 aa)
  uridine(55) in tRNA = pseudouridine(55) in tRNA
- TruD, tRNA(Glu) U13 pseudouridine synthase TruD (COG0585; EC 5.4.99.27): TEPRE1_RS08935 (WP_013778845.1, 395 aa)
  uridine(13) in tRNA = pseudouridine(13) in tRNA
Not found in this genome: MiaE (COG4445), Bud32 (COG3642), Pcc1 (COG2892), TrmB (COG0220), MnmC (COG4121), QueC (COG0603), QueE (COG0602), QueFC (COG0780), CCA1 (COG1746), Cgi121 (COG1617), Pus10 (COG1258), SEN2 (COG1676), SelU (COG2603), Tan1 (COG1818), Thg1 (COG4021), TiaS (COG1571), TmcA (COG1444), Trl1 (COG5324), Trm5 (COG2520), Trm7 (COG0293), TrmJ (COG0565), Dcm (COG0270), CmoB (COG0500), CmoM (COG2227), TrmR (COG4122), TrmY (COG1901), Trm1 (COG1867), Trm10 (COG2419), Tyw1 (COG0731), Tyw3 (COG1590),  (COG2117)
